Glycogen biosynthesis in Actinophytocola xinjiangensis

Class: Glycan biosynthesis. Proteins placed by automatic annotation (unreviewed entries).

Member: glucose-1-phosphate adenylyltransferase (EC 2.7.7.27). Genes: glgC (BLA60_28945, A0A7Z0WHE4)
  alpha-D-glucose 1-phosphate + ATP + H(+) = ADP-alpha-D-glucose + diphosphate [RHEA:12120]
Member: maltokinase (EC 2.7.1.175). Genes: BLA60_25115 (A0A7Z0WK77)
  D-maltose + ATP = alpha-maltose 1-phosphate + ADP + H(+) [RHEA:31915]
Other members. Genes: glgB (BLA60_25095, A0A7Z0WIK6)
